Organism: Acinetobacter pittii PHEA-2. Proteins placed by automatic annotation (unreviewed entries).

Sub-pathway: L-alanine and anthranilate from L-kynurenine
Step 1 of 1: kynureninase (EC 3.7.1.3). Genes: kynU (BDGL_001438, F0KFV9)
  L-kynurenine + H2O = anthranilate + L-alanine + H(+) [RHEA:16813]
  3-hydroxy-L-kynurenine + H2O = 3-hydroxyanthranilate + L-alanine + H(+) [RHEA:25143]

Pathway: L-kynurenine degradation (amino-acid degradation) in Acinetobacter pittii PHEA-2.
